# Glyoxylate and dicarboxylate metabolism - Ruania alkalisoli
KEGG pathway halt00630
Organism: Ruania alkalisoli (Prokaryotes > Bacteria > Actinomycetota > Ruania)
Projected from a reference pathway through KEGG orthologs, so not all of it need apply to this organism.
Class: Metabolism > Carbohydrate metabolism

## Glyoxylate cycle (module M00012, partly present)
(1) Acetyl-CoA + Oxaloacetate <=> Citrate. Citrate + CoA <=> Acetyl-CoA + H2O + Oxaloacetate (R00351, EC 2.3.3.1). Catalysed by citrate synthase: IM660_14420, IM660_04310.
(2) Citrate <=> cis-Aconitate. Citrate <=> cis-Aconitate + H2O (R01325, EC 4.2.1.3). Catalysed by aconitate hydratase: acnA (IM660_10200).
(3) cis-Aconitate <=> Isocitrate. Isocitrate <=> cis-Aconitate + H2O (R01900, EC 4.2.1.3). Catalysed by aconitate hydratase: acnA.
(4) Isocitrate => Glyoxylate. Reaction R00479. No gene is listed for this step.
(5) Acetyl-CoA + Glyoxylate => (S)-Malate. Reaction R00472 or R00473 then R10612. No gene is listed for this step.
(6) (S)-Malate <=> Oxaloacetate. (S)-Malate + NAD+ <=> Oxaloacetate + NADH + H+ (R00342, EC 1.1.1.37). Catalysed by malate dehydrogenase: IM660_05415.

## Further reactions
Acetyl-CoA => Acetoacetyl-CoA. 2 Acetyl-CoA <=> CoA + Acetoacetyl-CoA (R00238, EC 2.3.1.9). Catalysed by acetyl-CoA C-acetyltransferase: IM660_16760, IM660_17650.
Propanoyl-CoA => (S)-Methylmalonyl-CoA. ATP + Propanoyl-CoA + HCO3- <=> ADP + Orthophosphate + (S)-Methylmalonyl-CoA (R01859, EC 6.4.1.3). Catalysed by acetyl-CoA/propionyl-CoA/long-chain acyl-CoA carboxylase, biotin carboxylase, biotin carboxyl carrier protein: IM660_14375; propionyl-CoA/long-chain acyl-CoA carboxylase carboxyl transferase subunit: IM660_14295.
2-Phosphoglycolate => Glycolate. 2-Phosphoglycolate + H2O <=> Glycolate + Orthophosphate (R01334, EC 3.1.3.18). Catalysed by phosphoglycolate phosphatase: IM660_08655.
Hydrogen peroxide => Oxygen. 2 Hydrogen peroxide <=> Oxygen + 2 H2O (R00009, EC 1.11.1.6). Catalysed by catalase: IM660_19580.
Glycine => L-Serine. 5,10-Methylenetetrahydrofolate + Glycine + H2O <=> Tetrahydrofolate + L-Serine (R00945, EC 2.1.2.1). Catalysed by glycine hydroxymethyltransferase: IM660_05450.
Glycine => Ammonia. Glycine + Tetrahydrofolate + NAD+ <=> 5,10-Methylenetetrahydrofolate + Ammonia + CO2 + NADH + H+ (R01221, EC 1.4.1.27). Catalysed by glycine cleavage system P protein (glycine dehydrogenase): gcvP (IM660_01485); glycine cleavage system P protein (glycine dehydrogenase) subunit 1: gcvPA (IM660_01715); glycine cleavage system P protein (glycine dehydrogenase) subunit 2: gcvPB (IM660_01720); dihydrolipoyl dehydrogenase: lpdA (IM660_18980), lpdA (IM660_10555); glycine cleavage system T protein (aminomethyltransferase): IM660_01495; glycine cleavage system H protein: gcvH (IM660_01490).
2-Oxoglutarate + Glyoxylate => 2-Hydroxy-3-oxoadipate. 2-Hydroxy-3-oxoadipate + CO2 <=> 2-Oxoglutarate + Glyoxylate (R00474, EC 2.2.1.5). Catalysed by multifunctional 2-oxoglutarate metabolism enzyme: IM660_13480.
L-Glutamate => L-Glutamine. ATP + L-Glutamate + Ammonia <=> ADP + Orthophosphate + L-Glutamine (R00253, EC 6.3.1.2). Catalysed by glutamine synthetase: glnA (IM660_10595), glnA (IM660_10685).
Hydroxypyruvate <=> 2-Hydroxy-3-oxopropanoate (R01394, EC 5.3.1.22). Catalysed by hydroxypyruvate isomerase: IM660_11970.
D-Glycerate <=> 2-Hydroxy-3-oxopropanoate. D-Glycerate + NAD+ <=> 2-Hydroxy-3-oxopropanoate + NADH + H+ (R01745, EC 1.1.1.60). Catalysed by 2-hydroxy-3-oxopropionate reductase: IM660_11960.
D-Glycerate <=> 2-Hydroxy-3-oxopropanoate. D-Glycerate + NADP+ <=> 2-Hydroxy-3-oxopropanoate + NADPH + H+ (R01747, EC 1.1.1.60). Catalysed by 2-hydroxy-3-oxopropionate reductase: IM660_11960.
D-Glycerate => 2-Phospho-D-glycerate. D-Glycerate + ATP <=> 2-Phospho-D-glycerate + ADP (R08572, EC 2.7.1.165). Catalysed by glycerate 2-kinase: IM660_10520, IM660_11930, IM660_12960.
Acetate => Acetyl-CoA. ATP + Acetate + CoA <=> AMP + Diphosphate + Acetyl-CoA (R00235, EC 6.2.1.1). Catalysed by acetyl-CoA synthetase: acs (IM660_03325).
4-Hydroxy-2-oxoglutarate <=> Pyruvate + Glyoxylate (R00470, EC 4.1.3.42). Catalysed by 2-dehydro-3-deoxyphosphogluconate aldolase / (4S)-4-hydroxy-2-oxoglutarate aldolase: eda (IM660_12300).
N-Formylderivatives => Formate. 10-Formyltetrahydrofolate + H2O <=> Formate + Tetrahydrofolate (R00944, EC 3.5.1.10). Catalysed by formyltetrahydrofolate deformylase: purU (IM660_05440).

## Compounds on the reference map, across all species
Oxygen; CO2; Ammonia; Pyruvate; Acetyl-CoA; L-Glutamate; 2-Oxoglutarate; Hydrogen peroxide; Acetate; Oxaloacetate; Glycine; Succinate; Glyoxylate; Formate; L-Glutamine; L-Serine; Succinyl-CoA; Propanoyl-CoA; Glycerone phosphate; Butanoyl-CoA; (S)-Malate; Citrate; Glycolate; Hydroxypyruvate; 3-Phospho-D-glycerate; Oxalate; D-Glycerate; Glycolaldehyde; Isocitrate; Oxalyl-CoA; Acetoacetyl-CoA; cis-Aconitate; meso-Tartaric acid; 2-Phospho-D-glycerate; (S)-Methylmalonyl-CoA; Formyl-CoA; Crotonoyl-CoA; Pentanoyl-CoA; (R,R)-Tartaric acid; Dihydroxyfumarate; 2-Phosphoglycolate; 4-Hydroxy-2-oxoglutarate; 2-Hydroxy-3-oxopropanoate; D-Ribulose 1,5-bisphosphate; (R)-Methylmalonyl-CoA; Ethylene glycol; Mesaconate; 3-Ethylmalate; 3-Oxalomalate; 3-Propylmalate; Formyl phosphate; 2-Hydroxy-3-oxoadipate; 2-Hydroxy-3-oxosuccinate; trans-2,3-Epoxysuccinate; (R)-3-Hydroxybutanoyl-CoA; L-threo-3-Methylaspartate; L-Malyl-CoA; L-erythro-3-Methylmalyl-CoA; 2-Methylfumaryl-CoA; N-Formylderivatives; (2S)-Ethylmalonyl-CoA; (2S)-Methylsuccinyl-CoA; (2R)-Ethylmalonyl-CoA; D-Ribulose 1-phosphate

## Modules complete in this genome
Glycine cleavage system (M00621)

## Related pathways
Glycolysis / Gluconeogenesis; Citrate cycle (TCA cycle); Pentose phosphate pathway; Ascorbate and aldarate metabolism; Fatty acid degradation; Purine metabolism; Alanine, aspartate and glutamate metabolism; Glycine, serine and threonine metabolism; Pyruvate metabolism; Carbon fixation by Calvin cycle; Vitamin B6 metabolism; Nitrogen metabolism
